L-tyrosine biosynthesis in Raineyella antarctica

Class: Amino-acid biosynthesis. Proteins placed by automatic annotation (unreviewed entries).

Sub-pathway: (4-hydroxyphenyl)pyruvate from prephenate (NAD(+) route)
Step 1 of 1: prephenate dehydrogenase (EC 1.3.1.12). Genes: GA0111570_11075 (A0A1G6HIT7)
  prephenate + NAD(+) = 3-(4-hydroxyphenyl)pyruvate + CO2 + NADH [RHEA:13869]
